L-methionine biosynthesis via de novo pathway in Pseudidiomarina piscicola

Class: Amino-acid biosynthesis. Proteins placed by automatic annotation (unreviewed entries).

Sub-pathway: L-homoserine from L-aspartate
Step 1 of 3: aspartate kinase (EC 2.7.2.4); homoserine dehydrogenase (EC 1.1.1.3). Genes: metL (PSI9734_01830, A0A6Y9WJK2)
  L-aspartate + ATP = 4-phospho-L-aspartate + ADP [RHEA:23776]
  L-homoserine + NAD(+) = L-aspartate 4-semialdehyde + NADH + H(+) [RHEA:15757]
  L-homoserine + NADP(+) = L-aspartate 4-semialdehyde + NADPH + H(+) [RHEA:15761]
Step 2 of 3: aspartate-semialdehyde dehydrogenase (EC 1.2.1.11). Genes: asd2 (PSI9734_00096, A0A6S6WIR3)
  L-aspartate 4-semialdehyde + phosphate + NADP(+) = 4-phospho-L-aspartate + NADPH + H(+) [RHEA:24284]
